# Styrene degradation - Pseudomonas viridinivis
KEGG pathway pvii00643
Organism: Pseudomonas viridinivis (Prokaryotes > Bacteria > other Gammaproteobacteria > Pseudomonas)
Projected from a reference pathway through KEGG orthologs, so not all of it need apply to this organism.
Only part of this genome's gene assignments is listed here.
Class: Metabolism > Xenobiotics biodegradation and metabolism

Reactions
- Homogentisate => 4-Maleylacetoacetate. Homogentisate + Oxygen <=> 4-Maleylacetoacetate (R02519, EC 1.13.11.5). Catalysed by homogentisate 1,2-dioxygenase: hmgA (AABC73_19510).
- 4-Fumarylacetoacetate => Fumarate + Acetoacetate. Acetoacetate + Fumarate <=> 4-Fumarylacetoacetate + H2O (R01364, EC 3.7.1.2). Catalysed by fumarylacetoacetase: fahA (AABC73_19505).
